Pathway: One carbon pool by folate - Aminobacterium sp. MB27-C1
KEGG pathway amiz00670
Organism: Aminobacterium sp. MB27-C1 (Prokaryotes > Bacteria > Synergistota > Aminobacterium)
The steps and any description are KEGG's general ones. This genome's genes are matched to them by orthology.
Class: Metabolism > Metabolism of cofactors and vitamins

[C1-unit interconversion, prokaryotes (module M00140, complete in this genome)]
Step 1: Tetrahydrofolate <=> 5,10-Methylenetetrahydrofolate. 5,10-Methylenetetrahydrofolate + Glycine + H2O <=> Tetrahydrofolate + L-Serine (R00945, EC 2.1.2.1). Catalysed by glycine hydroxymethyltransferase: glyA (RBH88_00345), glyA (RBH88_11115).
Step 2: 5,10-Methylenetetrahydrofolate <=> 5,10-Methenyltetrahydrofolate. 5,10-Methylenetetrahydrofolate + NADP+ <=> 5,10-Methenyltetrahydrofolate + NADPH (R01220, EC 1.5.1.5). Catalysed by methylenetetrahydrofolate dehydrogenase (NADP+) / methenyltetrahydrofolate cyclohydrolase: folD (RBH88_01905).
Step 3: 5,10-Methenyltetrahydrofolate <=> 10-Formyltetrahydrofolate. 5,10-Methenyltetrahydrofolate + H2O <=> 10-Formyltetrahydrofolate + H+ (R01655, EC 3.5.4.9). Catalysed by methylenetetrahydrofolate dehydrogenase (NADP+) / methenyltetrahydrofolate cyclohydrolase: folD; methenyltetrahydrofolate cyclohydrolase: RBH88_01940, RBH88_11085.
Step 4: 10-Formyltetrahydrofolate <=> Tetrahydrofolate. Tetrahydrofolate + Formate + ATP <=> ADP + Orthophosphate + 10-Formyltetrahydrofolate (R00943, EC 6.3.4.3). Catalysed by formate--tetrahydrofolate ligase: RBH88_01900, RBH88_01945.

[Methionine degradation (module M00035, partly present)]
Step 1: L-Methionine => S-Adenosyl-L-methionine. Orthophosphate + Diphosphate + S-Adenosyl-L-methionine <=> ATP + L-Methionine + H2O (R00177, EC 2.5.1.6). Catalysed by S-adenosylmethionine synthetase: metK (RBH88_10120).
Step 2: S-Adenosyl-L-methionine => S-Adenosyl-L-homocysteine. Reaction R04858. No gene is listed for this step.
Step 3: S-Adenosyl-L-homocysteine => L-Homocysteine. S-Adenosyl-L-homocysteine + H2O <=> Adenosine + L-Homocysteine (R00192, EC 3.13.2.1). Catalysed by adenosylhomocysteinase: RBH88_04995.
Step 4: L-Serine + L-Homocysteine => L-Cystathionine. Reaction R01290. No gene is listed for this step.

[Further reactions]
Tetrahydrofolate <=> 5,10-Methylenetetrahydrofolate. [Protein]-S8-aminomethyldihydrolipoyllysine + Tetrahydrofolate <=> Dihydrolipoylprotein + 5,10-Methylenetetrahydrofolate + Ammonia (R04125, EC 2.1.2.10). Catalysed by glycine cleavage system T protein (aminomethyltransferase): gcvT (RBH88_01705).
5,10-Methylenetetrahydrofolate <=> Tetrahydrofolate. 5,10-Methylenetetrahydrofolate + dUMP + NADPH + H+ <=> Tetrahydrofolate + dTMP + NADP+ (R06613, EC 2.1.1.148). Catalysed by thymidylate synthase (FAD): thyX (RBH88_06570).
5,10-Methenyltetrahydrofolate => Folinic acid. Folinic acid <=> 5,10-Methenyltetrahydrofolate + H2O (R02300, EC 2.1.2.10). Catalysed by glycine cleavage system T protein (aminomethyltransferase): gcvT.
Folinic acid => 5,10-Methenyltetrahydrofolate. ATP + Folinic acid + H+ <=> ADP + Orthophosphate + 5,10-Methenyltetrahydrofolate (R02301, EC 6.3.3.2). Catalysed by glutamate formiminotransferase / 5-formyltetrahydrofolate cyclo-ligase: ftcD (RBH88_01935), ftcD (RBH88_08170), ftcD (RBH88_11280).
5-Formiminotetrahydrofolate <=> Tetrahydrofolate. 5-Formiminotetrahydrofolate + L-Glutamate <=> Tetrahydrofolate + N-Formimino-L-glutamate (R02287, EC 2.1.2.5). Catalysed by glutamate formiminotransferase / 5-formyltetrahydrofolate cyclo-ligase: ftcD.
5,10-Methenyltetrahydrofolate => Tetrahydrofolate. 5'-Phosphoribosylglycinamide + 5,10-Methenyltetrahydrofolate + H2O <=> 5'-Phosphoribosyl-N-formylglycinamide + Tetrahydrofolate (R04326, EC 2.1.2.2). Catalysed by phosphoribosylglycinamide formyltransferase 1: purN (RBH88_04560).
Folinic acid => Tetrahydrofolate. Folinic acid + L-Glutamate <=> Tetrahydrofolate + N-Formyl-L-glutamate (R03189, EC 2.1.2.5). Catalysed by glutamate formiminotransferase / 5-formyltetrahydrofolate cyclo-ligase: ftcD.
10-Formyltetrahydrofolate <=> Tetrahydrofolate. 10-Formyltetrahydrofolate + 5'-Phosphoribosylglycinamide <=> Tetrahydrofolate + 5'-Phosphoribosyl-N-formylglycinamide (R04325, EC 2.1.2.2). Catalysed by phosphoribosylglycinamide formyltransferase 1: purN.
10-Formyltetrahydrofolate <=> Tetrahydrofolate. 10-Formyltetrahydrofolate + 1-(5'-Phosphoribosyl)-5-amino-4-imidazolecarboxamide <=> Tetrahydrofolate + 1-(5'-Phosphoribosyl)-5-formamido-4-imidazolecarboxamide (R04560, EC 2.1.2.3). Catalysed by phosphoribosylaminoimidazolecarboxamide formyltransferase / IMP cyclohydrolase: purH (RBH88_04555).

[Other genes on the map]
gcvPA (RBH88_00630): aminomethyl-transferring glycine dehydrogenase subunit GcvPA [K00282; EC 1.4.4.2]
gcvPB (RBH88_00635): aminomethyl-transferring glycine dehydrogenase subunit GcvPB [K00283; EC 1.4.4.2]
lpdA (RBH88_01680): dihydrolipoyl dehydrogenase [K00382; EC 1.8.1.4]
RBH88_01685: NAD(P)/FAD-dependent oxidoreductase [K00382; EC 1.8.1.4]
gcvPB (RBH88_01690): aminomethyl-transferring glycine dehydrogenase subunit GcvPB [K00283; EC 1.4.4.2]
gcvPA (RBH88_01695): aminomethyl-transferring glycine dehydrogenase subunit GcvPA [K00282; EC 1.4.4.2]
gcvH (RBH88_01700): glycine cleavage system protein GcvH [K02437]

[Compounds on the reference map, across all species]
ATP; S-Adenosyl-L-methionine; S-Adenosyl-L-homocysteine; Glycine; L-Serine; L-Methionine; L-Cysteine; Tetrahydrofolate; Choline; 5,10-Methylenetetrahydrofolate; L-Homocysteine; Adenosine; Sarcosine; 10-Formyltetrahydrofolate; dTMP; dUMP; Dihydrofolate; 5-Methyltetrahydrofolate; 5,10-Methenyltetrahydrofolate; Folate; Betaine aldehyde; 5-Formiminotetrahydrofolate; Betaine; N,N-Dimethylglycine; L-Cystathionine; Folinic acid

[Modules complete in this genome]
C1-unit interconversion, prokaryotes (M00140)
Glycine cleavage system (M00621)

[Related pathways]
Glycine, serine and threonine metabolism; Cysteine and methionine metabolism; Folate biosynthesis
